Mismatch repair - Actinocatenispora sera
KEGG pathway aser03430
Organism: Actinocatenispora sera (Prokaryotes > Bacteria > Actinomycetota > Actinocatenispora)
The steps and any description are KEGG's general ones. This genome's genes are matched to them by orthology.
Class: Genetic Information Processing > Replication and repair

Genes
- Asera_22350: DNA helicase [K03657; EC 5.6.2.4]
- Asera_29700: ATP-dependent DNA helicase [K03657; EC 5.6.2.4]
- Asera_29940: DNA helicase [K03657; EC 5.6.2.4]
- xseA (Asera_01270): exodeoxyribonuclease 7 large subunit [K03601; EC 3.1.11.6]
- Asera_01280: hypothetical protein [K03602; EC 3.1.11.6]
- ssb (Asera_11180): single-stranded DNA-binding protein [K03111]
- Asera_55380: single-stranded DNA-binding protein [K03111]
- dnaE_1 (Asera_50060): DNA-directed DNA polymerase [K02337; EC 2.7.7.7]
- dnaN (Asera_11690): DNA polymerase III subunit beta [K02338; EC 2.7.7.7]
- Asera_08670: hypothetical protein [K02343; EC 2.7.7.7]
- holA (Asera_60890): hypothetical protein [K02340; EC 2.7.7.7]
- holB (Asera_04860): DNA polymerase III subunit delta' [K02341; EC 2.7.7.7]
- dnaQ (Asera_32580): DNA polymerase III subunit epsilon [K02342; EC 2.7.7.7]
- ligA (Asera_53100): DNA ligase [K01972; EC 6.5.1.2]
- ligA2 (Asera_62760): DNA ligase 2 [K01972; EC 6.5.1.2]
